A KEGG organism pathway
Organism: Kitasatospora albolonga (Prokaryotes > Bacteria > Actinomycetota > Kitasatospora)
Genes are placed on KEGG's reference pathway by orthology. The organism may not use every step.

Genes:
  B7C62_24420: AAA family ATPase [K13525]
  B7C62_01630: heat-shock protein Hsp20 [K13993]

This pathway is Protein processing in endoplasmic reticulum - Kitasatospora albolonga.
KEGG pathway kab04141
Class: Genetic Information Processing > Folding, sorting and degradation
